# LOC105166938 targets

Organism: Sesamum indicum
Source: PlantRegMap
Method: promoter motif matches that lie in conserved elements or pass the FunTFBS conservation filter

Targets with a functional binding site (FunTFBS) (304):
LOC105155210 LOC105155429 LOC105155468 LOC105155578 LOC105155621 LOC105155720 LOC105155805 LOC105155971 LOC105156014 LOC105156076 LOC105156090 LOC105156125 LOC105156252 LOC105156319 LOC105156330 LOC105156332 LOC105156801 LOC105156926 LOC105156953 LOC105156961 LOC105157083 LOC105157086 LOC105157095 LOC105157186 LOC105157202
LOC105157268 LOC105157513 LOC105157619 LOC105157648 LOC105157804 LOC105157837 LOC105157861 LOC105157890 LOC105157893 LOC105157902 LOC105157922 LOC105158027 LOC105158094 LOC105158152 LOC105158314 LOC105158315 LOC105158325 LOC105158384 LOC105158435 LOC105158444 LOC105158457 LOC105158477 LOC105158517 LOC105158643 LOC105158779
LOC105158852 LOC105159001 LOC105159003 LOC105159056 LOC105159282 LOC105159323 LOC105159481 LOC105159631 LOC105159654 LOC105159713 LOC105159778 LOC105159877 LOC105160239 LOC105160328 LOC105160388 LOC105160427 LOC105160454 LOC105160584 LOC105160687 LOC105160904 LOC105161449 LOC105161475 LOC105161797 LOC105161799 LOC105161802
LOC105161954 LOC105162017 LOC105162286 LOC105162336 LOC105162375 LOC105162460 LOC105162461 LOC105162514 LOC105162527 LOC105162673 LOC105162713 LOC105162749 LOC105162797 LOC105162833 LOC105162866 LOC105162908 LOC105162957 LOC105162971 LOC105163081 LOC105163113 LOC105163251 LOC105163271 LOC105163363 LOC105163370 LOC105163603
LOC105163606 LOC105163687 LOC105163751 LOC105163789 LOC105163805 LOC105163863 LOC105163986 LOC105164248 LOC105164303 LOC105164495 LOC105164510 LOC105164688 LOC105164705 LOC105165085 LOC105165134 LOC105165135 LOC105165267 LOC105165310 LOC105165409 LOC105165432 LOC105165555 LOC105165612 LOC105165679 LOC105165707 LOC105165719
LOC105165720 LOC105165772 LOC105165797 LOC105165813 LOC105165821 LOC105165955 LOC105166109 LOC105166134 LOC105166296 LOC105166325 LOC105166408 LOC105166421 LOC105166499 LOC105166624 LOC105166640 LOC105166648 LOC105166679 LOC105166734 LOC105166807 LOC105167049 LOC105167068 LOC105167202 LOC105167219 LOC105167267 LOC105167389
LOC105167574 LOC105167593 LOC105167731 LOC105167738 LOC105167751 LOC105168018 LOC105168019 LOC105168156 LOC105168331 LOC105168425 LOC105168480 LOC105168571 LOC105168593 LOC105168736 LOC105168886 LOC105169137 LOC105169227 LOC105169291 LOC105169389 LOC105169422 LOC105169434 LOC105169463 LOC105169487 LOC105169506 LOC105169542
LOC105169726 LOC105169984 LOC105170064 LOC105170083 LOC105170249 LOC105170315 LOC105170498 LOC105170517 LOC105170669 LOC105170684 LOC105170764 LOC105170804 LOC105170805 LOC105170810 LOC105170915 LOC105170939 LOC105170997 LOC105170998 LOC105171117 LOC105171166 LOC105171186 LOC105171188 LOC105171299 LOC105171327 LOC105171465
LOC105171564 LOC105171565 LOC105171762 LOC105171771 LOC105171828 LOC105171904 LOC105171939 LOC105172142 LOC105172473 LOC105172477 LOC105172502 LOC105172538 LOC105172543 LOC105172671 LOC105172678 LOC105172741 LOC105172806 LOC105172811 LOC105172866 LOC105173065 LOC105173119 LOC105173145 LOC105173316 LOC105173450 LOC105173485
LOC105173829 LOC105173848 LOC105174164 LOC105174184 LOC105174201 LOC105174230 LOC105174247 LOC105174409 LOC105174422 LOC105174457 LOC105174495 LOC105174506 LOC105174592 LOC105174635 LOC105174670 LOC105174716 LOC105174720 LOC105174759 LOC105174817 LOC105174913 LOC105174939 LOC105174989 LOC105175400 LOC105175477 LOC105175637
LOC105175800 LOC105175817 LOC105176037 LOC105176063 LOC105176192 LOC105176275 LOC105176276 LOC105176474 LOC105176744 LOC105176879 LOC105176888 LOC105177027 LOC105177057 LOC105177090 LOC105177091 LOC105177309 LOC105177334 LOC105177339 LOC105177342 LOC105177435 LOC105177457 LOC105177468 LOC105177478 LOC105177601 LOC105177640
LOC105177821 LOC105177861 LOC105177966 LOC105178245 LOC105178382 LOC105178415 LOC105178428 LOC105178618 LOC105178696 LOC105178851 LOC105179084 LOC105179213 LOC105179390 LOC105179478 LOC105179535 LOC105179632 LOC105179701 LOC105179787 LOC105179934 LOC105180002 LOC105180241 LOC105180250 rrn23 TRNAA-AGC TRNAC-GCA
TRNAM-CAU TRNAN-GUU TRNAQ-CUG TRNAS-CGA

Targets with a motif in a conserved element (613):
LOC105157732, LOC105169415, LOC105155635, LOC105158345, LOC105171539, LOC105176960, LOC105177757, LOC105162575, LOC105163588, LOC105162354, LOC105161888, LOC105165783, LOC105174415, LOC105174124, LOC105168141, LOC105168878, LOC105168336, LOC105159491, LOC105157418, LOC105172444, LOC105155658, LOC105171227, LOC105176746, LOC105173430, LOC105168001,
LOC105160424, LOC105175236, LOC105159725, LOC105160836, LOC105179163, LOC105176163, LOC105164734, LOC105167024, LOC105170251, LOC105157660, LOC105170890, TRNAL-UAG, LOC105171258, LOC105157676, LOC105156549, LOC105161493, LOC105179177, LOC105162021, LOC105156779, LOC105170306, LOC105179836, LOC105179173, LOC105172108, LOC105173477, LOC105166327,
LOC105160788, LOC105161995, LOC105163092, LOC105173391, LOC105169981, LOC105174726, LOC105167526, LOC105160845, LOC105165512, LOC105172268, LOC105172727, LOC105169741, LOC105175373, LOC105174245, LOC105155530, LOC105161319, LOC105157573, LOC105169915, LOC105179174, LOC105165932, LOC105180055, LOC105159669, LOC105178056, LOC105169713, LOC105170999,
LOC105155454, LOC105175900, LOC105157168, LOC105169776, LOC105180085, LOC105162675, LOC105176725, LOC105163686, LOC105157404, LOC105172326, LOC105158346, LOC105162635, LOC105156257, LOC105180051, LOC105163039, LOC105173835, LOC105171153, LOC105161062, LOC105155178, LOC105168521, LOC105156998, LOC105163228, LOC105157108, LOC105162970, LOC105169118,
LOC105180106, LOC105179172, LOC105179790, LOC105178430, TRNAG-UCC, LOC105159370, LOC105164813, LOC105176328, LOC105159557, LOC105180054, LOC105175343, LOC105176072, LOC105164911, LOC105158030, LOC105173599, LOC105155363, LOC105178958, LOC105160054, TRNAT-UGU, LOC105166835, LOC105159027, LOC105160985, LOC105155372, LOC105165789, LOC105156510,
LOC105158187, LOC105158926, LOC105177391, LOC105155791, LOC105175271, LOC105166347, LOC105176706, LOC105158923, LOC105178901, LOC105157149, LOC105161164, LOC105179837, LOC105163776, LOC105155904, LOC105168376, LOC105166278, LOC105158531, LOC105174583, LOC105157701, LOC105178715, LOC105157183, LOC105161366, LOC105175981, LOC105167198, LOC105173675,
LOC105163362, LOC105174418, LOC105175414, LOC105179838, LOC105156285, LOC105178081, LOC105175359, LOC105176198, LOC105164947, LOC105163475, LOC105176933, LOC105169373, LOC105163645, LOC105160989, LOC105176127, LOC105174876, LOC105164255, LOC105155466, LOC105159612, LOC105159864, LOC105176095, LOC105160202, LOC105168815, LOC105161321, LOC105173626,
LOC105166937, LOC105163227, LOC105157848, TRNAL-CAA, LOC105156658, LOC105174874, LOC105160204, LOC105159280, LOC105166293, LOC105172645, LOC105161869, LOC105180169, LOC105179239, LOC105157155, LOC105167217, LOC105171591, LOC105156194, LOC105160088, LOC105179167, LOC105173184, LOC105164134, LOC105161762, LOC105161101, LOC105159841, LOC105166323,
LOC105161291, LOC105163707, LOC105161674, LOC105170626, LOC105179160, LOC105160736, LOC105177758, LOC105161927, LOC105168636, TRNAK-CUU, LOC105168213, LOC105174159, LOC105163225, LOC105165151, LOC105165987, LOC105165262, LOC105156596, LOC105166235, LOC105158349, LOC105179171, LOC105160982, LOC105157250, LOC105161410, LOC105157019, LOC105163478,
LOC105165863, LOC105171063, LOC105174299, LOC105175509, LOC105177504, LOC105158082, LOC105166803, LOC105165689, LOC105156186, LOC105155489, LOC105158307, LOC105177674, LOC105161296, LOC105179164, LOC105166159, LOC105162011, LOC105165516, LOC105178841, LOC105164277, LOC105175635, LOC105155717, LOC105162999, LOC105156446, LOC105157834, LOC105161204,
LOC105162969, LOC105173282, LOC105179843, LOC105169526, LOC105173984, LOC105170725, LOC105158319, LOC105171576, LOC105157625, LOC105177119, LOC105171752, LOC105166645, LOC105159924, LOC105160964, LOC105162568, rpoC2, LOC105177378, LOC105161871, LOC105175062, LOC105165888, LOC105175510, LOC105173375, LOC105165853, LOC105157571, LOC105163207,
LOC105162010, LOC105177919, LOC105155737, LOC105179840, LOC105180084, LOC105159492, LOC105165406, LOC105164060, LOC105157790, LOC105165049, LOC105162018, LOC105160342, LOC105160046, LOC105167742, LOC105175151, LOC105158340, LOC105163712, LOC105160409, LOC105158795, LOC105160869, LOC105157441, LOC105176490, LOC105163626, LOC105161406, LOC105179580,
LOC105157208, LOC105169067, LOC105164772, LOC105179839, LOC105171833, LOC105163360, LOC105163914, LOC105158775, LOC105176188, LOC105166429, LOC105180053, LOC105179774, LOC105159259, LOC105166056, LOC105155386, LOC105167998, LOC105163053, LOC105166924, LOC105156419, TRNAV-CAC, LOC105165843, LOC105164952, LOC105155242, LOC105178085, LOC105160572,
LOC105180083, LOC105155742, LOC105169341, LOC105180005, LOC105156642, LOC105179346, LOC105179272, LOC105179209, LOC105179183, LOC105156637, LOC105177419, LOC105180138, rpl36, LOC105156030, LOC105172612, LOC105164904, LOC105179440, LOC105173608, LOC105160592, LOC105175353, LOC105156808, LOC105160690, LOC105172105, LOC105155881, LOC105178623,
LOC105165343, LOC105165739, LOC105175592, LOC105163272, LOC105179952, LOC105176940, LOC105156722, LOC105161581, LOC105176271, LOC105155995, LOC105155516, LOC105171759, LOC105163353, LOC105167216, LOC105170092, LOC105175234, LOC105175344, LOC105179342, LOC105175049, LOC105170581, LOC105180050, LOC105166586, LOC105179080, LOC105173151, LOC105163278,
LOC105162440, LOC105165132, LOC105180048, LOC105170919, LOC105158316, TRNAK-UUU, LOC105160025, LOC105176321, LOC105176800, LOC105156358, LOC105156487, LOC105162350, LOC105179693, LOC105176295, LOC105163611, LOC105171872, LOC105172223, LOC105172438, LOC105170477, LOC105160706, LOC105165301, LOC105165434, LOC105157926, LOC105177947, LOC105177366,
LOC105166907, LOC105160318, LOC105162075, LOC105163563, LOC105166232, LOC105172818, LOC105160219, LOC105173513, LOC105160205, LOC105176326, LOC105161974, LOC105173085, LOC105177653, LOC105168756, LOC105160903, LOC105163511, LOC105173887, LOC105155989, LOC105165100, LOC105179920, LOC105168795, LOC105170478, LOC105176939, LOC105166266, LOC105158392,
LOC105179166, LOC105175132, LOC105171161, LOC105171721, LOC105179179, LOC105155896, LOC105170258, LOC105155876, LOC105164351, LOC105160264, LOC105164825, LOC105175591, LOC105168378, LOC105178599, LOC105166814, LOC105157941, LOC105158147, LOC105166828, LOC105179069, LOC105155821, LOC105174992, LOC105167347, LOC105169155, TRNAT-CGU, LOC105166697,
LOC105168120, LOC105171310, LOC105179915, LOC105167854, LOC105161917, LOC105173280, LOC105178835, LOC105174081, LOC105175948, LOC105162599, LOC105165594, LOC105160192, LOC105156312, LOC105156177, LOC105157930, LOC105162823, LOC105170541, LOC105160860, LOC105174665, LOC105172009, LOC105164136, LOC105164516, LOC105168410, LOC105180256, LOC105172325,
LOC105161195, LOC105159949, LOC105170701, LOC105173842, LOC105175725, TRNAS-AGA, LOC105164252, LOC105155456, LOC105173978, LOC105168744, LOC105179170, LOC105172405, LOC105161179, LOC105162903, LOC105178374, LOC105162763, LOC105160812, LOC105162472, LOC105160809, LOC105168158, LOC105167577, LOC105176334, LOC105172322, LOC105168812, LOC105168379,
LOC105171491, LOC105176088, LOC105160499, LOC105156730, LOC105159762, LOC105166506, LOC105172459, TRNAI-AAU, LOC105167040, LOC105179161, LOC105163378, LOC105157251, LOC105175447, LOC105165258, LOC105157400, LOC105161753, LOC105176743, LOC105176009, LOC105176403, LOC105168970, LOC105162998, LOC105175170, TRNAD-GUC, LOC105156619, LOC105162346,
LOC105157131, LOC105162904, LOC105173411, LOC105175332, infA, LOC105166602, LOC105176383, LOC105161907, LOC105159086, LOC105166326, LOC105161847, LOC105173630, LOC105156376, LOC105161312, LOC105171385, LOC105179397, LOC105163384, LOC105160688, LOC105156863, LOC105171149, LOC105164002, LOC105157391, LOC105163586, LOC105170299, LOC105172762,
LOC105177715, LOC105176000, LOC105165180, LOC105159629, LOC105161271, LOC105156924, LOC105156350, LOC105165634, LOC105175883, LOC105158574, LOC105169244, LOC105162665, LOC105178200, LOC105179176, LOC105177079, LOC105163667, LOC105178164, LOC105157157, LOC105161916, LOC105166067, LOC105160140, LOC105178627, LOC105175152, LOC105167450, LOC105173128,
LOC105176586, LOC105162398, LOC105176398, LOC105163290, LOC105179797, LOC105157958, LOC105174960, LOC105169883, LOC105178559, LOC105160223, LOC105157364, LOC105167640, LOC105157017, LOC105177522, LOC105176878, LOC105172597, LOC105161086, LOC105158260, LOC105156643, LOC105161323, LOC105173863, LOC105169424, LOC105159580, LOC105159381, LOC105162235,
LOC105155935, LOC105179835, LOC105162352, LOC105156662, LOC105161095, LOC105180101, LOC105160906, LOC105164824, LOC105171017, LOC105157626, LOC105171715, LOC105172840, LOC105161711

Product: uncharacterized LOC105166938
